Organism: Falsigemmobacter intermedius. Proteins placed by automatic annotation (unreviewed entries).

Sub-pathway: L-homocysteine from S-adenosyl-L-homocysteine
Step 1 of 1: adenosylhomocysteinase (EC 3.13.2.1). Genes: ahcY (EP867_00290, A0A3S3YT56)
  S-adenosyl-L-homocysteine + H2O = L-homocysteine + adenosine [RHEA:21708]

Pathway: L-homocysteine biosynthesis (amino-acid biosynthesis) in Falsigemmobacter intermedius.
